CDP-diacylglycerol biosynthesis in Pseudomonas saudiphocaensis

Class: Phospholipid metabolism. Proteins placed by automatic annotation (unreviewed entries).

Sub-pathway: CDP-diacylglycerol from sn-glycerol 3-phosphate
Step 3 of 3: phosphatidate cytidylyltransferase (EC 2.7.7.41). Genes: cdsA (BN1079_01496, A0A078LSM2)
  a 1,2-diacyl-sn-glycero-3-phosphate + CTP + H(+) = a CDP-1,2-diacyl-sn-glycerol + diphosphate [RHEA:16229]
